Pathway: D-Amino acid metabolism - Rhizobium hidalgonense
KEGG pathway rhid00470
Organism: Rhizobium hidalgonense (Prokaryotes > Bacteria > Alphaproteobacteria > Rhizobium)
Derived from the reference map by orthology, which does not show that the pathway is active here.
Class: Metabolism > Metabolism of other amino acids

Hydroxyproline degradation, trans-4-hydroxy-L-proline => 2-oxoglutarate (module M00948, partly present)
(1) Hydroxyproline <=> cis-4-Hydroxy-D-proline. Reaction R03296. No gene is listed for this step.
(2) cis-4-Hydroxy-D-proline => 1-Pyrroline-4-hydroxy-2-carboxylate. Reaction R11428. No gene is listed for this step.
(3) 1-Pyrroline-4-hydroxy-2-carboxylate => 2,5-Dioxopentanoate. 1-Pyrroline-4-hydroxy-2-carboxylate + H2O <=> 2,5-Dioxopentanoate + Ammonia (R02280, EC 3.5.4.22). Catalysed by 1-pyrroline-4-hydroxy-2-carboxylate deaminase: FFM81_021625.
(4) 2,5-Dioxopentanoate => 2-Oxoglutarate. 2,5-Dioxopentanoate + NADP+ + H2O <=> 2-Oxoglutarate + NADPH + H+ (R00264, EC 1.2.1.26). Catalysed by 2,5-dioxopentanoate dehydrogenase: FFM81_023775.

Further reactions
  D-Ornithine <=> 5-Amino-2-oxopentanoic acid. D-Ornithine + 2-Oxo acid <=> 5-Amino-2-oxopentanoic acid + D-Amino acid (R02459, EC 2.6.1.21). Catalysed by D-alanine transaminase: FFM81_011255.
  D-Arginine <=> 5-Guanidino-2-oxopentanoate. D-Arginine + 2-Oxo acid <=> 5-Guanidino-2-oxopentanoate + D-Amino acid (R02924, EC 2.6.1.21). Catalysed by D-alanine transaminase: FFM81_011255.
  L-Alanine <=> D-Alanine (R00401, EC 5.1.1.1). Catalysed by alanine racemase: alr (FFM81_013910), alr (FFM81_024960).
  D-Alanine <=> Pyruvate. D-Alanine + 2-Oxoglutarate <=> Pyruvate + D-Glutamate (R01148, EC 2.6.1.21). Catalysed by D-alanine transaminase: FFM81_011255.
  D-Alanine => D-Alanyl-D-alanine. ATP + 2 D-Alanine <=> ADP + Orthophosphate + D-Alanyl-D-alanine (R01150, EC 6.3.2.4). Catalysed by D-alanine-D-alanine ligase: FFM81_006940, FFM81_008925.
  D-Alanine <=> Pyruvate. D-Amino acid + Pyruvate <=> 2-Oxo acid + D-Alanine (R01344, EC 2.6.1.21). Catalysed by D-alanine transaminase: FFM81_011255.
  L-Aspartate <=> D-Aspartate (R00491, EC 5.1.1.13). Catalysed by aspartate racemase: FFM81_007350.
  D-Glutamine => D-Glutamate. D-Glutamine + H2O <=> D-Glutamate + Ammonia (R01579, EC 3.5.1.2). Catalysed by glutaminase: FFM81_009755; phosphoribosylformylglycinamidine synthase subunit PurQ / glutaminase: purQ (FFM81_009905).
  D-Glutamate => UDP-N-acetylmuramoyl-L-alanyl-D-glutamate. ATP + UDP-N-acetylmuramoyl-L-alanine + D-Glutamate <=> ADP + Orthophosphate + UDP-N-acetylmuramoyl-L-alanyl-D-glutamate (R02783, EC 6.3.2.9). Catalysed by UDP-N-acetylmuramoylalanine--D-glutamate ligase: FFM81_006905.
  N-Acetyl-D-glutamate <=> N-Acetyl-L-glutamate (R13097, EC 5.1.1.25). Catalysed by L-Ala-D/L-Glu epimerase / N-acetyl-D-glutamate racemase: FFM81_009565.
  L-Glutamate <=> D-Glutamate (R00260, EC 5.1.1.3). Catalysed by glutamate racemase: FFM81_009740.
  D-Serine <=> Pyruvate. D-Serine <=> Pyruvate + Ammonia (R00221, EC 4.3.1.18). Catalysed by D-serine dehydratase: FFM81_022215.
  D-Phenylalanine => Phenylpyruvate. D-Phenylalanine + H2O + Quinone <=> Phenylpyruvate + Ammonia + Hydroquinone (R01374, EC 1.4.5.1). Catalysed by D-amino-acid dehydrogenase: FFM81_024955.
  D-Phenylalanine <=> Phenylpyruvate. D-Phenylalanine + 2-Oxoglutarate <=> Phenylpyruvate + D-Glutamate (R01582, EC 2.6.1.21). Catalysed by D-alanine transaminase: FFM81_011255.
  D-Cysteine => Pyruvate. D-Cysteine + H2O <=> Hydrogen sulfide + Ammonia + Pyruvate (R01874, EC 4.4.1.15). Catalysed by D-cysteine desulfhydrase: FFM81_031105.
  LL-2,6-Diaminoheptanedioate <=> meso-2,6-Diaminoheptanedioate (R02735, EC 5.1.1.7). Catalysed by diaminopimelate epimerase: FFM81_000900.
  meso-2,6-Diaminoheptanedioate => L-Lysine. meso-2,6-Diaminoheptanedioate <=> L-Lysine + CO2 (R00451, EC 4.1.1.20). Catalysed by diaminopimelate decarboxylase: lysA (FFM81_001920).
  D-Lysine => 6-Amino-2-oxohexanoate. D-Lysine + 2-Oxo acid <=> 6-Amino-2-oxohexanoate + D-Amino acid (R02851, EC 2.6.1.21). Catalysed by D-alanine transaminase: FFM81_011255.
